Organism: Flavobacterium pectinovorum. Proteins placed by automatic annotation (unreviewed entries).

Sub-pathway: FMN from riboflavin (ATP route)
Step 1 of 1: riboflavin kinase (EC 2.7.1.26); FAD synthase (EC 2.7.7.2). Genes: EAH81_24270 (A0A502E7V0)
  riboflavin + ATP = FMN + ADP + H(+) [RHEA:14357]
  FMN + ATP + H(+) = FAD + diphosphate [RHEA:17237]

Pathway: FMN biosynthesis (cofactor biosynthesis) in Flavobacterium pectinovorum.
